Organism: Lysinibacillus halotolerans. Proteins placed by automatic annotation (unreviewed entries).

Sub-pathway: protein N(6)-(lipoyl)lysine from lipoate
Step 1 of 2: lipoate--protein ligase (EC 6.3.1.20). Genes: EC501_03205 (A0A3M8HG27)
  L-lysyl-[lipoyl-carrier protein] + (R)-lipoate + ATP = N(6)-[(R)-lipoyl]-L-lysyl-[lipoyl-carrier protein] + AMP + diphosphate + H(+) [RHEA:49288]

Pathway: protein lipoylation via exogenous pathway (protein modification) in Lysinibacillus halotolerans.
